EMBL GEMs Liberibacter crescens BT 1: Pentose phosphate pathway
Organism: Liberibacter crescens BT 1
9 reactions and 4 genes.
The model file names no subsystems; reactions are grouped by the subsystem or pathway that their identifiers have in BiGG, VMH, KEGG or MetaCyc, so a group may be only a fragment of its pathway.

1. Beta-D-Glucose-6-phosphate NADP+ 1-oxoreductase, EC 1.1.1.49
   NADP+ + Beta D glucose 6 phosphate => 6-phospho-D-glucono-1,5-lactone + H+ + NADPH  (cytosol)
   Genes: WP_015272812.1

2. Glucose 6-phosphate dehydrogenase, EC 1.1.1.49
   D-Glucose 6-phosphate + NADP+ <=> 6-phospho-D-glucono-1,5-lactone + H+ + NADPH  (cytosol)
   Genes: WP_015272812.1

3. 6-phosphogluconolactonase, EC 3.1.1.31
   6-phospho-D-glucono-1,5-lactone + H2O => 6-Phospho-D-gluconate + H+  (cytosol)
   Genes: WP_015272811.1

4. Phosphogluconate dehydrogenase, EC 1.1.1.44
   6-Phospho-D-gluconate + NADP+ => CO2 + NADPH + D-Ribulose 5-phosphate  (cytosol)

5. Ribulose 5-phosphate 3-epimerase, EC 5.1.3.1
   D-Ribulose 5-phosphate <=> D-Xylulose 5-phosphate  (cytosol)
   Genes: WP_015272956.1

6. Transketolase, EC 2.2.1.1
   Alpha-D-Ribose 5-phosphate + D-Xylulose 5-phosphate <=> Glyceraldehyde 3-phosphate + Sedoheptulose 7-phosphate  (cytosol)

7. Transaldolase, EC 2.2.1.2
   Glyceraldehyde 3-phosphate + Sedoheptulose 7-phosphate <=> D-Erythrose 4-phosphate + D-Fructose 6-phosphate  (cytosol)
   Genes: WP_015273376.1

8. Transketolase, EC 2.2.1.1
   D-Erythrose 4-phosphate + D-Xylulose 5-phosphate <=> D-Fructose 6-phosphate + Glyceraldehyde 3-phosphate  (cytosol)

9. Ribose-5-phosphate isomerase, EC 5.3.1.6
   Alpha-D-Ribose 5-phosphate <=> D-Ribulose 5-phosphate  (cytosol)